Phenylalanine metabolism in unclassified Leptotrichia (metagenomic species pangenome msp_1786)
Subsystem of Gut microbiome atlas model msp_1786, a genome-scale metabolic model of unclassified Leptotrichia (metagenomic species pangenome msp_1786). It holds 4 reactions.
The model file names no subsystems; reactions are grouped by the subsystem or pathway that their identifiers have in BiGG, VMH, KEGG or MetaCyc, so a group may be only a fragment of its pathway.

reaction | equation | compartment | EC | gene rule | PMID
acetaldehyde:NAD+ oxidoreductase (CoA-acetylating) | NAD + CoA + Acetaldehyde -> NADH + Acetyl-CoA + H+ | cytosol | 1.2.1.10 | - | -
L-Phenylalanine:2-oxoglutarate aminotransferase | 2-Oxoglutarate + L-Phenylalanine <-> L-Glutamate + Phenylpyruvate | cytosol | 2.6.1.1, 2.6.1.1, 2.6.1.9, 2.6.1.5, 2.6.1.57, 2.6.1.58, 2.6.1.9 | - | -
N-Benzoylglycine amidohydrolase | H2O + Hippurate <-> Glycine + Benzoate | cytosol | 3.5.1.32 | - | -
S-Adenosyl-L-methionine:caffeoyl-CoA 3-O-methyltransferase | S-Adenosyl-L-methionine + Caffeoyl-CoA -> S-Adenosyl-homocysteine + H+ + Feruloyl-CoA | cytosol | 2.1.1.104 | - | -